Protoporphyrin-IX biosynthesis in Kytococcus aerolatus

Class: Porphyrin-containing compound metabolism. Proteins placed by automatic annotation (unreviewed entries).

Sub-pathway: 5-aminolevulinate from L-glutamyl-tRNA(Glu)
Step 1 of 2: glutamyl-tRNA reductase (EC 1.2.1.70). Genes: hemA (SAMN05445756_1007, A0A212TD19)
  (S)-4-amino-5-oxopentanoate + tRNA(Glu) + NADP(+) = L-glutamyl-tRNA(Glu) + NADPH + H(+) [RHEA:12344]
Step 2 of 2: glutamate-1-semialdehyde 2,1-aminomutase (EC 5.4.3.8). Genes: hemL (SAMN05445756_1003, A0A212TD03)
  (S)-4-amino-5-oxopentanoate = 5-aminolevulinate [RHEA:14265]

Sub-pathway: coproporphyrinogen-III from 5-aminolevulinate
Step 1 of 4: porphobilinogen synthase (EC 4.2.1.24). Genes: SAMN05445756_1004 (A0A212TDK2)
  2 5-aminolevulinate = porphobilinogen + 2 H2O + H(+) [RHEA:24064]
Step 4 of 4: uroporphyrinogen decarboxylase (EC 4.1.1.37). Genes: hemE (SAMN05445756_0288, A0A212T3N8)
  uroporphyrinogen III + 4 H(+) = coproporphyrinogen III + 4 CO2 [RHEA:19865]
